# Fructose and mannose metabolism - Duncaniella sp. B8
KEGG pathway dun00051
Organism: Duncaniella sp. B8 (Prokaryotes > Bacteria > Bacteroidota > Duncaniella)
Derived from the reference map by orthology, which does not show that the pathway is active here.
Class: Metabolism > Carbohydrate metabolism

## GDP-Man biosynthesis, Fru-6P => GDP-Man (module M01000, complete in this genome)
Step 1: D-Fructose 6-phosphate <=> D-Mannose 6-phosphate. D-Mannose 6-phosphate <=> D-Fructose 6-phosphate (R00772, EC 5.3.1.8). Catalysed by mannose-6-phosphate isomerase: FDZ78_07480.
Step 2: D-Mannose 6-phosphate <=> D-Mannose 1-phosphate (R01818, EC 5.4.2.8). Catalysed by phosphomannomutase: glmM (FDZ78_11370).
Step 3: D-Mannose 1-phosphate => GDP-mannose. GTP + D-Mannose 1-phosphate <=> Diphosphate + GDP-mannose (R00885, EC 2.7.7.13). Catalysed by mannose-1-phosphate guanylyltransferase: FDZ78_09720.

## GDP-L-Fuc biosynthesis, GDP-Man => GDP-L-Fuc (module M01016, complete in this genome)
Step 1: GDP-mannose => GDP-4-dehydro-6-deoxy-D-mannose. GDP-mannose <=> GDP-4-dehydro-6-deoxy-D-mannose + H2O (R00888, EC 4.2.1.47). Catalysed by GDPmannose 4,6-dehydratase: gmd (FDZ78_01930).
Step 2: GDP-4-dehydro-6-deoxy-D-mannose => GDP-L-fucose. GDP-L-fucose + NADP+ <=> GDP-4-dehydro-6-deoxy-D-mannose + NADPH + H+ (R05692, EC 1.1.1.271). Catalysed by GDP-L-fucose synthase: FDZ78_13320.

## Further reactions
D-Fructose => D-Fructose 6-phosphate. ATP + D-Fructose <=> ADP + D-Fructose 6-phosphate (R00760, EC 2.7.1.4). Catalysed by fructokinase: FDZ78_06815, FDZ78_03370.
D-Fructose 6-phosphate => D-Fructose 1,6-bisphosphate. ATP + D-Fructose 6-phosphate <=> ADP + D-Fructose 1,6-bisphosphate (R00756, EC 2.7.1.11). Catalysed by 6-phosphofructokinase 1: pfkA (FDZ78_04350).
D-Fructose 1,6-bisphosphate => D-Fructose 6-phosphate. D-Fructose 1,6-bisphosphate + H2O <=> D-Fructose 6-phosphate + Orthophosphate (R00762, EC 3.1.3.11). Catalysed by fructose-1,6-bisphosphatase III: FDZ78_01090.
D-Fructose 6-phosphate <=> D-Fructose 1,6-bisphosphate. Diphosphate + D-Fructose 6-phosphate <=> Orthophosphate + D-Fructose 1,6-bisphosphate (R00764, EC 2.7.1.90). Catalysed by diphosphate-dependent phosphofructokinase: FDZ78_12875.
D-Fructose 1,6-bisphosphate <=> D-Glyceraldehyde 3-phosphate. D-Fructose 1,6-bisphosphate <=> Glycerone phosphate + D-Glyceraldehyde 3-phosphate (R01068, EC 4.1.2.13). Catalysed by fructose-bisphosphate aldolase, class II: FDZ78_02255.
D-Glyceraldehyde 3-phosphate <=> Glycerone phosphate (R01015, EC 5.3.1.1). Catalysed by triosephosphate isomerase (TIM): FDZ78_13885.
D-Fructose 1-phosphate <=> Glycerone phosphate + D-Glyceraldehyde (R02568, EC 4.1.2.13). Catalysed by fructose-bisphosphate aldolase, class II: FDZ78_02255.
1,4-beta-D-Mannan => D-Mannose. 1,4-beta-D-Mannan + (n-1) H2O <=> n D-Mannose (R01332, EC 3.2.1.78). Catalysed by mannan endo-1,4-beta-mannosidase: FDZ78_08845, FDZ78_08855; mannan endo-1,4-beta-mannosidase: FDZ78_08820.
Fructan => D-Fructose. Fructan(n+1) + H2O <=> D-Fructose + Fructan(n) (R00879, EC 3.2.1.80). Catalysed by fructan beta-fructosidase: FDZ78_03380.
L-Rhamnose <=> L-Rhamnulose (R02437, EC 5.3.1.14). Catalysed by L-rhamnose isomerase: FDZ78_01860.
L-Rhamnulose => L-Rhamnulose 1-phosphate. ATP + L-Rhamnulose <=> ADP + L-Rhamnulose 1-phosphate (R03014, EC 2.7.1.5). Catalysed by rhamnulokinase: FDZ78_01855.
L-Rhamnulose 1-phosphate => (S)-Lactaldehyde + Glycerone phosphate. L-Rhamnulose 1-phosphate <=> Glycerone phosphate + (S)-Lactaldehyde (R02263, EC 4.1.2.19). Catalysed by rhamnulose-1-phosphate aldolase: rhaD (FDZ78_01870).
alpha-D-Glucose <=> D-Fructose (R00878, EC 5.3.1.5). Catalysed by xylose isomerase: xylA (FDZ78_06260).
D-Allose 6-phosphate <=> D-Allulose 6-phosphate (R09030, EC 5.3.1.6). Catalysed by ribose 5-phosphate isomerase B: FDZ78_11275.

## Modules complete in this genome
GDP-L-Fuc biosynthesis, GDP-Man => GDP-L-Fuc (M01016)
GDP-Man biosynthesis, Fru-6P => GDP-Man (M01000)
